1,6-anhydro-N-acetylmuramate degradation in Ruegeria marina

Class: Amino-sugar metabolism. Proteins placed by automatic annotation (unreviewed entries).

Member: anhydro-N-acetylmuramic acid kinase (EC 2.7.1.170). Genes: anmK (SAMN04488239_101405, A0A1G6JP70)
  1,6-anhydro-N-acetyl-beta-muramate + ATP + H2O = N-acetyl-D-muramate 6-phosphate + ADP + H(+) [RHEA:24952]
